# Lipid metabolism > sphingolipid metabolism > ceramide biosynthesis > ketosphinganine reductase (TSC10)

Organism: Manihot esculenta
Source: MapMan bin assignment (MapMan store resource 540)

Genes assigned to this bin (1):
- LOC110621145 (3-dehydrosphinganine reductase TSC10A)

Identifier: 5.4.1.2
Parent bin: Lipid metabolism > sphingolipid metabolism > ceramide biosynthesis
